Organism: Physcomitrium patens
Source: MapMan bin assignment (MapMan store resource 542)

Genes assigned to this bin (1):
- pp3c14_9250v3.1

MapMan bin: RNA processing > RNA modification > RNA 5'-end processing > RNA-dependent RNase P complex > component RPP14/POP5
Identifier: 16.2.1.2.5
Parent bin: RNA processing > RNA modification > RNA 5'-end processing > RNA-dependent RNase P complex
